Tetrahydrofolate interconversion in Mycobacterium [tuberculosis] TKK-01-0051

Class: One-carbon metabolism. Proteins placed by automatic annotation (unreviewed entries).

Member: glycine hydroxymethyltransferase (EC 2.1.2.1). Genes: glyA (K875_04716, A0A051TQS2)
  (6R)-5,10-methylene-5,6,7,8-tetrahydrofolate + glycine + H2O = (6S)-5,6,7,8-tetrahydrofolate + L-serine [RHEA:15481]
Member: methenyltetrahydrofolate cyclohydrolase (EC 3.5.4.9); methylenetetrahydrofolate dehydrogenase (NADP(+)) (EC 1.5.1.5). Genes: folD (K875_01317, A0A051UI63)
  (6R)-5,10-methenyltetrahydrofolate + H2O = (6R)-10-formyltetrahydrofolate + H(+) [RHEA:23700]
  (6R)-5,10-methylene-5,6,7,8-tetrahydrofolate + NADP(+) = (6R)-5,10-methenyltetrahydrofolate + NADPH [RHEA:22812]
